Thiamine biosynthesis in Mariniplasma anaerobium Mahy22

Genome GCF_016865445.1 (Mycoplasmota); 2 of 11 orthologous groups present.

- ThiI, Adenylyl- and sulfurtransferase ThiI (COG0301; EC 2.8.1.4): MPAN_RS07395 (WP_231756763.1, 426 aa)
  [ThiI sulfur-carrier protein]-S-sulfanyl-L-cysteine + a uridine in tRNA + 2 reduced [2Fe-2S]-[ferredoxin] + ATP + H(+) = [ThiI sulfur-carrier protein]-L-cysteine + a 4-thiouridine in tRNA + 2 oxidized [2Fe-2S]-[ferredoxin] + AMP + diphosphate
- ThiN, Thiamine pyrophosphokinase (COG1564; EC 2.7.6.2): MPAN_RS06605 (WP_176238777.1, 202 aa)
  thiamine + ATP = thiamine diphosphate + AMP + H(+)
Not found in this genome: ThiC (COG0422), ThiD (COG0351), ThiS (COG2104), ThiE (COG0352), ThiG (COG2022), ThiH (COG1060), ThiL (COG0611), ThiM (COG2145), ThiR (COG1992)
